# Teichoic acid biosynthesis - Mycoplasmopsis bovigenitalium
KEGG pathway mbov00552
Organism: Mycoplasmopsis bovigenitalium (Prokaryotes > Bacteria > Mycoplasmatota > Mycoplasmopsis)
Genes are placed on KEGG's reference pathway by orthology. The organism may not use every step.
Class: Metabolism > Glycan biosynthesis and metabolism

Reactions:
- CDP-choline + (FucNAc4N)1 (GalNAc)2 (Glc)1 (Rib-ol)1 (P)1 (PP-Und)1 => (Cho)1 (FucNAc4N)1 (GalNAc)2 (Glc)1 (Rib-ol)1 (P)2 (PP-Und)1. CDP-choline + G13199 <=> CMP + G13200 (R12821, EC 2.7.8.-). Catalysed by lipopolysaccharide cholinephosphotransferase: MBVG596_0746.
